Lipopolysaccharide biosynthesis in Pedobacter rhizosphaerae

Class: Bacterial outer membrane biogenesis. Proteins placed by automatic annotation (unreviewed entries).

Member: 3-deoxy-8-phosphooctulonate synthase (EC 2.5.1.55). Genes: SAMN04488023_116111 (A0A1H9S4C0)
  D-arabinose 5-phosphate + phosphoenolpyruvate + H2O = 3-deoxy-alpha-D-manno-2-octulosonate-8-phosphate + phosphate [RHEA:14053]
